Shewanella_hanedai_NWS_MAG_00004__testmultiplegenomes_RAST_fbamodel_SEED_model (TheMEMOLab/SalmonMicrobialGenomeAtlas_SMGA): Transport
Organism: Shewanella hanedai
106 reactions and 68 genes.
The model file names no subsystems; reactions are grouped by the subsystem or pathway that their identifiers have in BiGG, VMH, KEGG or MetaCyc, so a group may be only a fragment of its pathway.

reaction | equation | compartment | EC | gene rule | PMID
rxn05561_c0: Transport of dicarboxylates extracellular | H+ [extracellular_0] + Fumarate [extracellular_0] <-> H+ [cytosol_0] + Fumarate [cytosol_0] | several | 2.A.56.-.- | Shewanella_hanedai_NWS_MAG_00004__testmultiplegenomes.RAST.CDS.1610 | -
rxn05466_c0: Ammonia transport via diffusion | NH3 [extracellular_0] <-> NH3 [cytosol_0] | several | - | Shewanella_hanedai_NWS_MAG_00004__testmultiplegenomes.RAST.CDS.163 | -
rxn05145_c0: phosphate transporting ATPase | H2O [cytosol_0] + ATP [cytosol_0] + Phosphate [extracellular_0] -> ADP [cytosol_0] + 2 Phosphate [cytosol_0] + H+ [cytosol_0] | several | 3.6.3.27, 3.A.1.7.-, 7.3.2.1 | (Shewanella_hanedai_NWS_MAG_00004__testmultiplegenomes.RAST.CDS.1426 or Shewanella_hanedai_NWS_MAG_00004__testmultiplegenomes.RAST.CDS.1339) or (Shewanella_hanedai_NWS_MAG_00004__testmultiplegenomes.RAST.CDS.312 or Shewanella_hanedai_NWS_MAG_00004__testmultiplegenomes.RAST.CDS.1427) or (Shewanella_hanedai_NWS_MAG_00004__testmultiplegenomes.RAST.CDS.310 or Shewanella_hanedai_NWS_MAG_00004__testmultiplegenomes.RAST.CDS.1429) or (Shewanella_hanedai_NWS_MAG_00004__testmultiplegenomes.RAST.CDS.1428 or Shewanella_hanedai_NWS_MAG_00004__testmultiplegenomes.RAST.CDS.311) | -
rxn05488_c0: acetate reversible transport via proton symport | Acetate [extracellular_0] + H+ [extracellular_0] <-> Acetate [cytosol_0] + H+ [cytosol_0] | several | 2.A.1.13.- | Shewanella_hanedai_NWS_MAG_00004__testmultiplegenomes.RAST.CDS.2031 | -
rxn10114_c0: formate dehydrogenase (quinone-8: 2 protons) | Formate [cytosol_0] + 3 H+ [cytosol_0] + Ubiquinone-8 [cytosol_0] -> CO2 [cytosol_0] + 2 H+ [extracellular_0] + Ubiquinol-8 [cytosol_0] | several | 1.2.2.1 | Shewanella_hanedai_NWS_MAG_00004__testmultiplegenomes.RAST.CDS.736 or Shewanella_hanedai_NWS_MAG_00004__testmultiplegenomes.RAST.CDS.1969 | -
rxn05312_c0: Inorganic phosphate transporter | Phosphate [cytosol_0] + H+ [cytosol_0] -> Phosphate [extracellular_0] + H+ [extracellular_0] | several | 2.A.20.-.- | Shewanella_hanedai_NWS_MAG_00004__testmultiplegenomes.RAST.CDS.1024 | -
rxn05226_c0: D glucose transport via PEP Pyr PTS | D-Glucose [extracellular_0] + Phosphoenolpyruvate [cytosol_0] -> Pyruvate [cytosol_0] + D-glucose-6-phosphate [cytosol_0] | several | - | (Shewanella_hanedai_NWS_MAG_00004__testmultiplegenomes.RAST.CDS.770 or Shewanella_hanedai_NWS_MAG_00004__testmultiplegenomes.RAST.CDS.637) or (Shewanella_hanedai_NWS_MAG_00004__testmultiplegenomes.RAST.CDS.638 or Shewanella_hanedai_NWS_MAG_00004__testmultiplegenomes.RAST.CDS.770) or (Shewanella_hanedai_NWS_MAG_00004__testmultiplegenomes.RAST.CDS.770 or Shewanella_hanedai_NWS_MAG_00004__testmultiplegenomes.RAST.CDS.636) | -
rxn05647_c0: salicin transport via PEP:Pyr PTS | Phosphoenolpyruvate [cytosol_0] + Salicin [extracellular_0] <-> Pyruvate [cytosol_0] + Salicin-6P [cytosol_0] | several | - | Shewanella_hanedai_NWS_MAG_00004__testmultiplegenomes.RAST.CDS.770 or Shewanella_hanedai_NWS_MAG_00004__testmultiplegenomes.RAST.CDS.637 | -
rxn05569_c0: D-glucosamine transport via PEP:Pyr PTS | Phosphoenolpyruvate [cytosol_0] + GLUM [extracellular_0] <-> Pyruvate [cytosol_0] + D-Glucosamine phosphate [cytosol_0] | several | - | Shewanella_hanedai_NWS_MAG_00004__testmultiplegenomes.RAST.CDS.637 or Shewanella_hanedai_NWS_MAG_00004__testmultiplegenomes.RAST.CDS.770 | -
rxn05560_c0: D-fructose transport via PEP:Pyr PTS | Phosphoenolpyruvate [cytosol_0] + D-Fructose [extracellular_0] <-> Pyruvate [cytosol_0] + D-fructose-1-phosphate [cytosol_0] | several | - | Shewanella_hanedai_NWS_MAG_00004__testmultiplegenomes.RAST.CDS.770 or Shewanella_hanedai_NWS_MAG_00004__testmultiplegenomes.RAST.CDS.637 | -
rxn05617_c0: mannitol transport via PEP:Pyr PTS | Phosphoenolpyruvate [cytosol_0] + D-Mannitol [extracellular_0] <-> Pyruvate [cytosol_0] + D-mannitol-1-phosphate [cytosol_0] | several | - | Shewanella_hanedai_NWS_MAG_00004__testmultiplegenomes.RAST.CDS.637 or Shewanella_hanedai_NWS_MAG_00004__testmultiplegenomes.RAST.CDS.770 | -
rxn05607_c0: maltose transport via PEP:Pyr PTS | Phosphoenolpyruvate [cytosol_0] + Maltose [extracellular_0] <-> Pyruvate [cytosol_0] + maltose-6-phosphate [cytosol_0] | several | - | Shewanella_hanedai_NWS_MAG_00004__testmultiplegenomes.RAST.CDS.2150 or (Shewanella_hanedai_NWS_MAG_00004__testmultiplegenomes.RAST.CDS.770 or Shewanella_hanedai_NWS_MAG_00004__testmultiplegenomes.RAST.CDS.637) | -
rxn05655_c0: sucrose transport via PEP:Pyr PTS | Phosphoenolpyruvate [cytosol_0] + Sucrose [extracellular_0] <-> Pyruvate [cytosol_0] + 6-Phosphosucrose [cytosol_0] | several | - | Shewanella_hanedai_NWS_MAG_00004__testmultiplegenomes.RAST.CDS.637 or Shewanella_hanedai_NWS_MAG_00004__testmultiplegenomes.RAST.CDS.770 | -
rxn05567_c0: Galactitol transport via PEP:Pyr PTS | Phosphoenolpyruvate [cytosol_0] + Dulcose [extracellular_0] <-> Pyruvate [cytosol_0] + Galactitol 1-phosphate [cytosol_0] | several | - | Shewanella_hanedai_NWS_MAG_00004__testmultiplegenomes.RAST.CDS.637 or Shewanella_hanedai_NWS_MAG_00004__testmultiplegenomes.RAST.CDS.770 | -
rxn05485_c0: N-Acetyl-D-glucosamine transport via PEP:Pyr PTS | Phosphoenolpyruvate [cytosol_0] + N-Acetyl-D-glucosamine [extracellular_0] <-> Pyruvate [cytosol_0] + N-Acetyl-D-glucosamine 6-phosphate [cytosol_0] | several | - | Shewanella_hanedai_NWS_MAG_00004__testmultiplegenomes.RAST.CDS.770 or Shewanella_hanedai_NWS_MAG_00004__testmultiplegenomes.RAST.CDS.637 | -
rxn05501_c0: arbutin transport via PEP:Pyr PTS | Phosphoenolpyruvate [cytosol_0] + Ursin [extracellular_0] <-> Pyruvate [cytosol_0] + Arbutin-6P [cytosol_0] | several | - | Shewanella_hanedai_NWS_MAG_00004__testmultiplegenomes.RAST.CDS.637 or Shewanella_hanedai_NWS_MAG_00004__testmultiplegenomes.RAST.CDS.770 | -
rxn09242_c0: D-sorbitol transport via PEP:Pyr PTS (periplasm) | Phosphoenolpyruvate [cytosol_0] + Sorbitol [extracellular_0] <-> Pyruvate [cytosol_0] + Sorbitol 6-phosphate [cytosol_0] | several | - | Shewanella_hanedai_NWS_MAG_00004__testmultiplegenomes.RAST.CDS.770 or Shewanella_hanedai_NWS_MAG_00004__testmultiplegenomes.RAST.CDS.637 | -
rxn05610_c0: D-mannose transport via PEP:Pyr PTS | Phosphoenolpyruvate [cytosol_0] + D-Mannose [extracellular_0] <-> Pyruvate [cytosol_0] + D-mannose-6-phosphate [cytosol_0] | several | - | Shewanella_hanedai_NWS_MAG_00004__testmultiplegenomes.RAST.CDS.770 or Shewanella_hanedai_NWS_MAG_00004__testmultiplegenomes.RAST.CDS.637 | -
rxn02005_c0: trehalose transport via PEP:Pyr PTS | Phosphoenolpyruvate [cytosol_0] + TRHL [extracellular_0] <-> Pyruvate [cytosol_0] + Trehalose 6-phosphate [cytosol_0] | several | - | Shewanella_hanedai_NWS_MAG_00004__testmultiplegenomes.RAST.CDS.637 or Shewanella_hanedai_NWS_MAG_00004__testmultiplegenomes.RAST.CDS.770 | -
rxn05651_c0: sulfate transport in via proton symport | Sulfate [extracellular_0] + H+ [extracellular_0] <-> Sulfate [cytosol_0] + H+ [cytosol_0] | several | 2.A.53.-.- | Shewanella_hanedai_NWS_MAG_00004__testmultiplegenomes.RAST.CDS.507 | -
rxn05468_c0: O2 transport via diffusion | O2 [extracellular_0] -> O2 [cytosol_0] | several | - | unknown gene | -
rxn05467_c0: CO2 transporter via diffusion | CO2 [extracellular_0] <-> CO2 [cytosol_0] | several | - | unknown gene | -
rxn10471_c0: Methane Transport | Methane [extracellular_0] <-> Methane [cytosol_0] | several | - | unknown gene | -
rxn05209_c0: Proton sodium antiport | 2 H+ [cytosol_0] + Na+ [extracellular_0] <-> 2 H+ [extracellular_0] + Na+ [cytosol_0] | several | - | Shewanella_hanedai_NWS_MAG_00004__testmultiplegenomes.RAST.CDS.599 or Shewanella_hanedai_NWS_MAG_00004__testmultiplegenomes.RAST.CDS.79 or Shewanella_hanedai_NWS_MAG_00004__testmultiplegenomes.RAST.CDS.79 or (Shewanella_hanedai_NWS_MAG_00004__testmultiplegenomes.RAST.CDS.1460 or Shewanella_hanedai_NWS_MAG_00004__testmultiplegenomes.RAST.CDS.2439) or (Shewanella_hanedai_NWS_MAG_00004__testmultiplegenomes.RAST.CDS.1460 or Shewanella_hanedai_NWS_MAG_00004__testmultiplegenomes.RAST.CDS.2439) or Shewanella_hanedai_NWS_MAG_00004__testmultiplegenomes.RAST.CDS.1439 or Shewanella_hanedai_NWS_MAG_00004__testmultiplegenomes.RAST.CDS.2169 or Shewanella_hanedai_NWS_MAG_00004__testmultiplegenomes.RAST.CDS.2167 or Shewanella_hanedai_NWS_MAG_00004__testmultiplegenomes.RAST.CDS.2170 or Shewanella_hanedai_NWS_MAG_00004__testmultiplegenomes.RAST.CDS.2168 or Shewanella_hanedai_NWS_MAG_00004__testmultiplegenomes.RAST.CDS.1480 | -
rxn08691_c0: hydrogen transport via diffusion (extracellular to periplasm) | H2 [cytosol_0] <-> H2 [extracellular_0] | several | - | unknown gene | -
rxn05319_c0: H2Ot5 | H2O [extracellular_0] <-> H2O [cytosol_0] | several | - | unknown gene | -
rxn05654_c0: Transport of succinate extracellular | Succinate [extracellular_0] + H+ [extracellular_0] <-> Succinate [cytosol_0] + H+ [cytosol_0] | several | 2.A.56.-.- | Shewanella_hanedai_NWS_MAG_00004__testmultiplegenomes.RAST.CDS.2031 or Shewanella_hanedai_NWS_MAG_00004__testmultiplegenomes.RAST.CDS.1610 | -
rxn11268_c0: phosphate ABC transporter permease protein | PPi [cytosol_0] + H+ [cytosol_0] -> PPi [extracellular_0] + H+ [extracellular_0] | several | - | Shewanella_hanedai_NWS_MAG_00004__testmultiplegenomes.RAST.CDS.1024 | -
rxn08192_c0: Cob(1)alamin transport via ABC system (periplasm) | H2O [cytosol_0] + ATP [cytosol_0] + Cbl [extracellular_0] -> ADP [cytosol_0] + Phosphate [cytosol_0] + H+ [cytosol_0] + Cbl [cytosol_0] | several | 3.6.3.33 | (Shewanella_hanedai_NWS_MAG_00004__testmultiplegenomes.RAST.CDS.379 or Shewanella_hanedai_NWS_MAG_00004__testmultiplegenomes.RAST.CDS.367) or Shewanella_hanedai_NWS_MAG_00004__testmultiplegenomes.RAST.CDS.1345 | -
rxn05514_c0: calcium transport in/out via proton antiporter | Ca2+ [cytosol_0] + H+ [extracellular_0] <-> Ca2+ [extracellular_0] + H+ [cytosol_0] | several | 2.A.19.-.- | Shewanella_hanedai_NWS_MAG_00004__testmultiplegenomes.RAST.CDS.2410 or Shewanella_hanedai_NWS_MAG_00004__testmultiplegenomes.RAST.CDS.426 | -
rxn05161_c0: nonpolar amino acid transporting ATPase | H2O [cytosol_0] + ATP [cytosol_0] + L-Leucine [extracellular_0] -> ADP [cytosol_0] + Phosphate [cytosol_0] + H+ [cytosol_0] + L-Leucine [cytosol_0] | several | 3.6.3.22 | Shewanella_hanedai_NWS_MAG_00004__testmultiplegenomes.RAST.CDS.1856 | -
rxn05243_c0: Branched chain amino acid:H+ symporter (Leucine) | L-Leucine [extracellular_0] + H+ [extracellular_0] <-> H+ [cytosol_0] + L-Leucine [cytosol_0] | several | - | unknown gene | -
rxn10113_c0: cytochrome oxidase bo3 (ubiquinol-8: 2.5 protons) | 0.5 O2 [cytosol_0] + 2.5 H+ [cytosol_0] + Ubiquinol-8 [cytosol_0] -> H2O [cytosol_0] + 2.5 H+ [extracellular_0] + Ubiquinone-8 [cytosol_0] | several | - | (Shewanella_hanedai_NWS_MAG_00004__testmultiplegenomes.RAST.CDS.185 and Shewanella_hanedai_NWS_MAG_00004__testmultiplegenomes.RAST.CDS.184) or Shewanella_hanedai_NWS_MAG_00004__testmultiplegenomes.RAST.CDS.1881 | -
rxn05150_c0: zinc transport via ABC system | H2O [cytosol_0] + ATP [cytosol_0] + Zn2+ [extracellular_0] -> ADP [cytosol_0] + Phosphate [cytosol_0] + Zn2+ [cytosol_0] + H+ [cytosol_0] | several | 3.A.1.15.-, 7.2.2.s | Shewanella_hanedai_NWS_MAG_00004__testmultiplegenomes.RAST.CDS.1400 or Shewanella_hanedai_NWS_MAG_00004__testmultiplegenomes.RAST.CDS.1399 | -
rxn10162_c0: Hexadecanoate transport via proton symport | H+ [extracellular_0] + Palmitate [extracellular_0] <-> H+ [cytosol_0] + Palmitate [cytosol_0] | several | - | Shewanella_hanedai_NWS_MAG_00004__testmultiplegenomes.RAST.CDS.1488 | -
rxn05205_c0: Transport of deoxycytidine extracellular | H+ [extracellular_0] + Deoxycytidine [extracellular_0] <-> H+ [cytosol_0] + Deoxycytidine [cytosol_0] | several | - | Shewanella_hanedai_NWS_MAG_00004__testmultiplegenomes.RAST.CDS.548 or Shewanella_hanedai_NWS_MAG_00004__testmultiplegenomes.RAST.CDS.1540 | -
rxn08262_c0: L-carnitine outward transport (H+ antiport) | H+ [extracellular_0] + Carnitine [extracellular_0] <-> H+ [cytosol_0] + Carnitine [cytosol_0] | several | - | Shewanella_hanedai_NWS_MAG_00004__testmultiplegenomes.RAST.CDS.1064 or Shewanella_hanedai_NWS_MAG_00004__testmultiplegenomes.RAST.CDS.667 | -
rxn05163_c0: putrescine transport via ABC system | H2O [cytosol_0] + ATP [cytosol_0] + Putrescine [extracellular_0] -> ADP [cytosol_0] + Phosphate [cytosol_0] + H+ [cytosol_0] + Putrescine [cytosol_0] | several | 3.6.3.31 | Shewanella_hanedai_NWS_MAG_00004__testmultiplegenomes.RAST.CDS.824 and Shewanella_hanedai_NWS_MAG_00004__testmultiplegenomes.RAST.CDS.823 | -
rxn05687_c0: Transport of putrescine extracellular | H+ [extracellular_0] + Putrescine [extracellular_0] <-> Putrescine [cytosol_0] + H+ [cytosol_0] | several | - | unknown gene | -
rxn05608_c0: ATP phosphohydrolase disaccharide importing | H2O [cytosol_0] + ATP [cytosol_0] + Amylotriose [extracellular_0] -> ADP [cytosol_0] + Phosphate [cytosol_0] + H+ [cytosol_0] + Amylotriose [cytosol_0] | several | 3.6.3.18 | Shewanella_hanedai_NWS_MAG_00004__testmultiplegenomes.RAST.CDS.2150 | -
rxn05148_c0: Heme transport via ABC system | H2O [cytosol_0] + ATP [cytosol_0] + Heme [extracellular_0] -> ADP [cytosol_0] + Phosphate [cytosol_0] + Heme [cytosol_0] + H+ [cytosol_0] | several | - | Shewanella_hanedai_NWS_MAG_00004__testmultiplegenomes.RAST.CDS.2168 or Shewanella_hanedai_NWS_MAG_00004__testmultiplegenomes.RAST.CDS.2169 or Shewanella_hanedai_NWS_MAG_00004__testmultiplegenomes.RAST.CDS.2167 or Shewanella_hanedai_NWS_MAG_00004__testmultiplegenomes.RAST.CDS.2170 | -
rxn08475_c0: iron (II) transport via diffusion (extracellular to periplasm) | Fe2+ [cytosol_0] <-> Fe2+ [extracellular_0] | several | - | Shewanella_hanedai_NWS_MAG_00004__testmultiplegenomes.RAST.CDS.2673 | -
rxn05170_c0: Maltose-ABC transport | H2O [cytosol_0] + ATP [cytosol_0] + Maltose [extracellular_0] -> ADP [cytosol_0] + Phosphate [cytosol_0] + H+ [cytosol_0] + Maltose [cytosol_0] | several | 3.6.3.18, 3.6.3.19, 3.A.1.1.- | Shewanella_hanedai_NWS_MAG_00004__testmultiplegenomes.RAST.CDS.2150 | -
rxn05181_c0: Glycine betaine transport via ABC system | H2O [cytosol_0] + ATP [cytosol_0] + BET [extracellular_0] -> ADP [cytosol_0] + Phosphate [cytosol_0] + H+ [cytosol_0] + BET [cytosol_0] | several | 3.A.1.12.- | Shewanella_hanedai_NWS_MAG_00004__testmultiplegenomes.RAST.CDS.1869 or Shewanella_hanedai_NWS_MAG_00004__testmultiplegenomes.RAST.CDS.1867 or Shewanella_hanedai_NWS_MAG_00004__testmultiplegenomes.RAST.CDS.1868 | -
rxn05579_c0: Glycine betaine transport via proton symport reversible | H+ [extracellular_0] + BET [extracellular_0] <-> H+ [cytosol_0] + BET [cytosol_0] | several | 2.A.1.6.- | Shewanella_hanedai_NWS_MAG_00004__testmultiplegenomes.RAST.CDS.667 or Shewanella_hanedai_NWS_MAG_00004__testmultiplegenomes.RAST.CDS.1064 | -
rxn05663_c0: L-tryptophan transport in via proton symport | L-Tryptophan [extracellular_0] + H+ [extracellular_0] <-> L-Tryptophan [cytosol_0] + H+ [cytosol_0] | several | 2.A.3.1.- | Shewanella_hanedai_NWS_MAG_00004__testmultiplegenomes.RAST.CDS.320 | -
rxn05195_c0: ATP phosphohydrolase ferric ion transporting | H2O [cytosol_0] + ATP [cytosol_0] + fe3 [extracellular_0] -> ADP [cytosol_0] + Phosphate [cytosol_0] + H+ [cytosol_0] + fe3 [cytosol_0] | several | 3.6.3.30, 7.2.2.e | unknown gene | -
rxn05165_c0: nonpolar amino acid transporting ATPase | H2O [cytosol_0] + ATP [cytosol_0] + L-Proline [extracellular_0] -> ADP [cytosol_0] + Phosphate [cytosol_0] + H+ [cytosol_0] + L-Proline [cytosol_0] | several | 3.6.3.22 | Shewanella_hanedai_NWS_MAG_00004__testmultiplegenomes.RAST.CDS.1867 or Shewanella_hanedai_NWS_MAG_00004__testmultiplegenomes.RAST.CDS.1868 or Shewanella_hanedai_NWS_MAG_00004__testmultiplegenomes.RAST.CDS.1869 | -
rxn05638_c0: L-proline transport in via proton symport | L-Proline [extracellular_0] + H+ [extracellular_0] <-> H+ [cytosol_0] + L-Proline [cytosol_0] | several | - | unknown gene | -
rxn10163_c0: Tetradecanoate transport via proton symport | H+ [extracellular_0] + Myristic acid [extracellular_0] <-> H+ [cytosol_0] + Myristic acid [cytosol_0] | several | - | Shewanella_hanedai_NWS_MAG_00004__testmultiplegenomes.RAST.CDS.1488 | -
rxn05618_c0: manganese transport in via proton symport | Mn2+ [extracellular_0] + H+ [extracellular_0] -> Mn2+ [cytosol_0] + H+ [cytosol_0] | several | 2.A.55.-.- | Shewanella_hanedai_NWS_MAG_00004__testmultiplegenomes.RAST.CDS.2464 | -
rxn08241_c0: cobalt (Co+2) transport via diffusion (extracellular to periplasm) | Co2+ [cytosol_0] <-> Co2+ [extracellular_0] | several | - | Shewanella_hanedai_NWS_MAG_00004__testmultiplegenomes.RAST.CDS.1016 | -
rxn08287_c0: cytochrome oxidase bd (menaquinol-8: 2 protons) (periplasm) | 0.5 O2 [cytosol_0] + 2 H+ [cytosol_0] + Menaquinol 8 [cytosol_0] -> H2O [cytosol_0] + 2 H+ [extracellular_0] + Menaquinone 8 [cytosol_0] | several | - | Shewanella_hanedai_NWS_MAG_00004__testmultiplegenomes.RAST.CDS.1881 or Shewanella_hanedai_NWS_MAG_00004__testmultiplegenomes.RAST.CDS.184 or Shewanella_hanedai_NWS_MAG_00004__testmultiplegenomes.RAST.CDS.185 | -
rxn10043_c0: cytochrome-c oxidase (H+/e- = 2) | 0.5 O2 [cytosol_0] + 6 H+ [cytosol_0] + 2 Cytochrome c2+ [cytosol_0] -> H2O [cytosol_0] + 4 H+ [extracellular_0] + 2 Cytochrome c3+ [cytosol_0] | several | 1.9.3.1 | Shewanella_hanedai_NWS_MAG_00004__testmultiplegenomes.RAST.CDS.328 and Shewanella_hanedai_NWS_MAG_00004__testmultiplegenomes.RAST.CDS.325 and Shewanella_hanedai_NWS_MAG_00004__testmultiplegenomes.RAST.CDS.326 | -
rxn08869_c0: maltohexaose transport via ABC system (periplasm) | H2O [cytosol_0] + ATP [cytosol_0] + Maltohexaose [extracellular_0] -> ADP [cytosol_0] + Phosphate [cytosol_0] + H+ [cytosol_0] + Maltohexaose [cytosol_0] | several | - | Shewanella_hanedai_NWS_MAG_00004__testmultiplegenomes.RAST.CDS.2150 | -
rxn05301_c0: TYRt6 | H+ [extracellular_0] + L-Tyrosine [extracellular_0] <-> H+ [cytosol_0] + L-Tyrosine [cytosol_0] | several | 2.A.3.1.- | Shewanella_hanedai_NWS_MAG_00004__testmultiplegenomes.RAST.CDS.149 | -
rxn05187_c0: Vitamin ABC transport | H2O [cytosol_0] + ATP [cytosol_0] + Vitamin B12 [extracellular_0] -> ADP [cytosol_0] + Phosphate [cytosol_0] + H+ [cytosol_0] + Vitamin B12 [cytosol_0] | several | - | (Shewanella_hanedai_NWS_MAG_00004__testmultiplegenomes.RAST.CDS.379 or Shewanella_hanedai_NWS_MAG_00004__testmultiplegenomes.RAST.CDS.367) or Shewanella_hanedai_NWS_MAG_00004__testmultiplegenomes.RAST.CDS.1345 | -
rxn08213_c0: choline transport via proton symport (periplasm) | H+ [extracellular_0] + Choline [extracellular_0] <-> H+ [cytosol_0] + Choline [cytosol_0] | several | - | Shewanella_hanedai_NWS_MAG_00004__testmultiplegenomes.RAST.CDS.308 or (Shewanella_hanedai_NWS_MAG_00004__testmultiplegenomes.RAST.CDS.667 or Shewanella_hanedai_NWS_MAG_00004__testmultiplegenomes.RAST.CDS.1064) | -
rxn10161_c0: Octadecanoate transport via proton symport | H+ [extracellular_0] + ocdca [extracellular_0] <-> H+ [cytosol_0] + ocdca [cytosol_0] | several | - | Shewanella_hanedai_NWS_MAG_00004__testmultiplegenomes.RAST.CDS.1488 | -
rxn10570_c0: Methanol diffusion | Methanol [extracellular_0] <-> Methanol [cytosol_0] | several | - | unknown gene | -
rxn05206_c0: Potassium uptake | K+ [extracellular_0] <-> K+ [cytosol_0] | several | 1.A.1.-.- | Shewanella_hanedai_NWS_MAG_00004__testmultiplegenomes.RAST.CDS.1518 or Shewanella_hanedai_NWS_MAG_00004__testmultiplegenomes.RAST.CDS.920 | -
rxn05305_c0: L lysine transport out via proton antiport reversible | L-Lysine [cytosol_0] + H+ [extracellular_0] <-> L-Lysine [extracellular_0] + H+ [cytosol_0] | several | - | Shewanella_hanedai_NWS_MAG_00004__testmultiplegenomes.RAST.CDS.2201 or Shewanella_hanedai_NWS_MAG_00004__testmultiplegenomes.RAST.CDS.1600 or Shewanella_hanedai_NWS_MAG_00004__testmultiplegenomes.RAST.CDS.1944 | -
rxn08070_c0: Adenosylcobalamin transport via ABC system (periplasm) | H2O [cytosol_0] + ATP [cytosol_0] + Calomide [extracellular_0] -> ADP [cytosol_0] + Phosphate [cytosol_0] + H+ [cytosol_0] + Calomide [cytosol_0] | several | 3.6.3.33 | (Shewanella_hanedai_NWS_MAG_00004__testmultiplegenomes.RAST.CDS.379 or Shewanella_hanedai_NWS_MAG_00004__testmultiplegenomes.RAST.CDS.367) or Shewanella_hanedai_NWS_MAG_00004__testmultiplegenomes.RAST.CDS.1345 | -
rxn05217_c0: Aspartate-H+ symport | H+ [extracellular_0] + L-Aspartate [extracellular_0] <-> L-Aspartate [cytosol_0] + H+ [cytosol_0] | several | - | unknown gene | -
rxn09678_c0: L-glutamine reversible transport via proton symport | L-Glutamine [extracellular_0] + H+ [extracellular_0] <-> L-Glutamine [cytosol_0] + H+ [cytosol_0] | several | - | unknown gene | -
rxn05669_c0: L-valine transport in via proton symport | H+ [extracellular_0] + L-Valine [extracellular_0] <-> L-Valine [cytosol_0] + H+ [cytosol_0] | several | - | unknown gene | -
rxn09696_c0: S adenosylmethionine permease SAM3 | H+ [extracellular_0] + S-Adenosyl-L-methionine [extracellular_0] <-> S-Adenosyl-L-methionine [cytosol_0] + H+ [cytosol_0] | several | - | unknown gene | -
rxn09690_c0: L-cysteine reversible transport via proton symport | H+ [extracellular_0] + L-Cysteine [extracellular_0] <-> L-Cysteine [cytosol_0] + H+ [cytosol_0] | several | - | unknown gene | -
rxn05303_c0: ARGt2 | L-Arginine [extracellular_0] + H+ [extracellular_0] <-> H+ [cytosol_0] + L-Arginine [cytosol_0] | several | - | unknown gene | -
rxn09693_c0: Biotin uptake | BIOT [extracellular_0] + H+ [extracellular_0] <-> H+ [cytosol_0] + BIOT [cytosol_0] | several | - | unknown gene | -
rxn12666_c0: Pyridoxal transport | Pyridoxal [extracellular_0] <-> Pyridoxal [cytosol_0] | several | - | unknown gene | -
rxn05255_c0: folate transport via proton simport | H+ [extracellular_0] + Folate [extracellular_0] <-> Folate [cytosol_0] + H+ [cytosol_0] | several | - | unknown gene | -
rxn05508_c0: L-asparagine transport in via proton symport | L-Asparagine [extracellular_0] + H+ [extracellular_0] <-> H+ [cytosol_0] + L-Asparagine [cytosol_0] | several | - | unknown gene | -
rxn05306_c0: PHEt6 | L-Phenylalanine [extracellular_0] + H+ [extracellular_0] <-> H+ [cytosol_0] + L-Phenylalanine [cytosol_0] | several | 2.A.3.1.- | unknown gene | -
rxn05645_c0: riboflavin transport in via proton symport | H+ [extracellular_0] + Riboflavin [extracellular_0] <-> H+ [cytosol_0] + Riboflavin [cytosol_0] | several | - | unknown gene | -
rxn09657_c0: Thiamine transporter | H+ [extracellular_0] + Thiamin [extracellular_0] <-> H+ [cytosol_0] + Thiamin [cytosol_0] | several | - | unknown gene | -
rxn05496_c0: L-alanine transport in via proton symport | H+ [extracellular_0] + L-Alanine [extracellular_0] <-> L-Alanine [cytosol_0] + H+ [cytosol_0] | several | - | unknown gene | -
rxn05300_c0: THRt2 | H+ [extracellular_0] + L-Threonine [extracellular_0] <-> L-Threonine [cytosol_0] + H+ [cytosol_0] | several | - | unknown gene | -
rxn05307_c0: SERt2 | H+ [extracellular_0] + L-Serine [extracellular_0] <-> L-Serine [cytosol_0] + H+ [cytosol_0] | several | 2.A.42.-.- | unknown gene | -
rxn05308_c0: Pantothenate reversible transport via proton symport | PAN [extracellular_0] + H+ [extracellular_0] <-> H+ [cytosol_0] + PAN [cytosol_0] | several | - | unknown gene | -
rxn09672_c0: L-methionine reversible transport via proton symport | L-Methionine [extracellular_0] + H+ [extracellular_0] <-> H+ [cytosol_0] + L-Methionine [cytosol_0] | several | - | unknown gene | -
rxn05582_c0: glycine transport in/out via proton symport | Glycine [extracellular_0] + H+ [extracellular_0] <-> H+ [cytosol_0] + Glycine [cytosol_0] | several | 2.A.3.1.- | unknown gene | -
rxn05299_c0: HISt2 | L-Histidine [extracellular_0] + H+ [extracellular_0] <-> H+ [cytosol_0] + L-Histidine [cytosol_0] | several | - | unknown gene | -
rxn05244_c0: Branched chain amino acid:H+ symporter (Isoleucine) | H+ [extracellular_0] + L-Isoleucine [extracellular_0] <-> H+ [cytosol_0] + L-Isoleucine [cytosol_0] | several | - | unknown gene | -
rxn05310_c0: Nicotinate transport Plasma membrane | Niacin [extracellular_0] <-> Niacin [cytosol_0] | several | - | unknown gene | -
rxn12648_c0: Dinucleoside transport (dGTP) | dGTP [extracellular_0] -> dGTP [cytosol_0] | several | - | unknown gene | -
rxn08318_c0: Fatty acid (dodecanoate) transport via facilitated irreversible diffusion (extracellular to periplasm) | ddca [extracellular_0] -> ddca [cytosol_0] | several | - | unknown gene | -
rxn09686_c0: dTTP reversible uniport | TTP [extracellular_0] -> TTP [cytosol_0] | several | - | unknown gene | -
rxn05665_c0: UMP transport in via proton symport | UMP [extracellular_0] + H+ [extracellular_0] -> H+ [cytosol_0] + UMP [cytosol_0] | several | - | unknown gene | -
rxn12647_c0: Dinucleoside transport (dATP) | dATP [extracellular_0] -> dATP [cytosol_0] | several | - | unknown gene | -
rxn13360_c0: NADP transporter | NADP [extracellular_0] -> NADP [cytosol_0] | several | - | unknown gene | -
rxn05204_c0: Guanosine ion-coupled transport | H+ [extracellular_0] + Guanosine [extracellular_0] -> Guanosine [cytosol_0] + H+ [cytosol_0] | several | - | unknown gene | -
rxn10481_c0: Copper transport via ABC system | ATP [cytosol_0] + Cu2+ [extracellular_0] + H2O [cytosol_0] -> Phosphate [cytosol_0] + Cu2+ [cytosol_0] + H+ [cytosol_0] + ADP [cytosol_0] | several | - | unknown gene | -
rxn05527_c0: cytosine transport in via proton symport | Cytosine [extracellular_0] + H+ [extracellular_0] -> H+ [cytosol_0] + Cytosine [cytosol_0] | several | - | unknown gene | -
rxn08304_c0: M-diaminopimelic acid ABC transport (periplasm) | meso-2,6-Diaminopimelate [extracellular_0] + ATP [cytosol_0] + H2O [cytosol_0] -> ADP [cytosol_0] + H+ [cytosol_0] + meso-2,6-Diaminopimelate [cytosol_0] + Phosphate [cytosol_0] | several | 7.4.2.- | unknown gene | -
rxn10832_c0: CoA transporter | CoA [extracellular_0] -> CoA [cytosol_0] | several | - | unknown gene | -
rxn08233_c0: Chlorideproton antiport | H+ [cytosol_0] + 2 Cl- [extracellular_0] -> 2 Cl- [cytosol_0] + H+ [extracellular_0] | several | - | unknown gene | -
rxn05519_c0: chorismate transport in/out via proton symport | Chorismate [extracellular_0] + H+ [extracellular_0] -> H+ [cytosol_0] + Chorismate [cytosol_0] | several | - | unknown gene | -
rxn14416_c0: cytochrome-c oxidase (2 protons translocated) | 0.5 O2 [cytosol_0] + Cytochrome-C-red [cytosol_0] + 6 H+ [cytosol_0] -> H2O [cytosol_0] + 4 H+ [extracellular_0] + Cytochrome-C-ox [cytosol_0] | several | - | unknown gene | -
rxn14414_c0: cytochrome-c reductase (menaquinol: 2 protons) | Menaquinol 8 [cytosol_0] + 2 Cytochrome-C-ox [cytosol_0] -> Menaquinone 8 [cytosol_0] + 2 H+ [extracellular_0] + 2 Cytochrome-C-red [cytosol_0] | several | - | unknown gene | -
rxn05298_c0: Na plus glutamate symport | L-Glutamate [extracellular_0] + Na+ [extracellular_0] <-> L-Glutamate [cytosol_0] + Na+ [cytosol_0] | several | - | Shewanella_hanedai_NWS_MAG_00004__testmultiplegenomes.RAST.CDS.1920 or Shewanella_hanedai_NWS_MAG_00004__testmultiplegenomes.RAST.CDS.709 or Shewanella_hanedai_NWS_MAG_00004__testmultiplegenomes.RAST.CDS.708 | -
rxn05297_c0: GLUt2 | L-Glutamate [cytosol_0] + H+ [cytosol_0] -> H+ [extracellular_0] + L-Glutamate [extracellular_0] | several | - | unknown gene | -
rxn05175_c0: spermidine transport via ABC system | H2O [cytosol_0] + ATP [cytosol_0] + Spermidine [extracellular_0] -> ADP [cytosol_0] + Phosphate [cytosol_0] + H+ [cytosol_0] + Spermidine [cytosol_0] | several | 3.6.3.31 | Shewanella_hanedai_NWS_MAG_00004__testmultiplegenomes.RAST.CDS.823 and Shewanella_hanedai_NWS_MAG_00004__testmultiplegenomes.RAST.CDS.824 | -
rxn05652_c0: spermidine transport in via proton antiport | Spermidine [cytosol_0] + H+ [extracellular_0] <-> Spermidine [extracellular_0] + H+ [cytosol_0] | several | - | unknown gene | -
rxn08924_c0: Mg2 plus importing ATPase | H2O [cytosol_0] + ATP [cytosol_0] + Mg [extracellular_0] -> ADP [cytosol_0] + Phosphate [cytosol_0] + H+ [cytosol_0] + Mg [cytosol_0] | several | 3.6.3.2, 7.2.2.m | unknown gene | -
rxn05616_c0: magnesium transport in/out via permease (no H+) | Mg [cytosol_0] <-> Mg [extracellular_0] | several | 1.A.35.-.- | Shewanella_hanedai_NWS_MAG_00004__testmultiplegenomes.RAST.CDS.1016 | -

Genes: Shewanella_hanedai_NWS_MAG_00004__testmultiplegenomes.RAST.CDS.1610, Shewanella_hanedai_NWS_MAG_00004__testmultiplegenomes.RAST.CDS.163, Shewanella_hanedai_NWS_MAG_00004__testmultiplegenomes.RAST.CDS.1426, Shewanella_hanedai_NWS_MAG_00004__testmultiplegenomes.RAST.CDS.1339, Shewanella_hanedai_NWS_MAG_00004__testmultiplegenomes.RAST.CDS.312, Shewanella_hanedai_NWS_MAG_00004__testmultiplegenomes.RAST.CDS.1427, Shewanella_hanedai_NWS_MAG_00004__testmultiplegenomes.RAST.CDS.310, Shewanella_hanedai_NWS_MAG_00004__testmultiplegenomes.RAST.CDS.1429, Shewanella_hanedai_NWS_MAG_00004__testmultiplegenomes.RAST.CDS.1428, Shewanella_hanedai_NWS_MAG_00004__testmultiplegenomes.RAST.CDS.311, Shewanella_hanedai_NWS_MAG_00004__testmultiplegenomes.RAST.CDS.2031, Shewanella_hanedai_NWS_MAG_00004__testmultiplegenomes.RAST.CDS.736, Shewanella_hanedai_NWS_MAG_00004__testmultiplegenomes.RAST.CDS.1969, Shewanella_hanedai_NWS_MAG_00004__testmultiplegenomes.RAST.CDS.1024, Shewanella_hanedai_NWS_MAG_00004__testmultiplegenomes.RAST.CDS.770, Shewanella_hanedai_NWS_MAG_00004__testmultiplegenomes.RAST.CDS.637, Shewanella_hanedai_NWS_MAG_00004__testmultiplegenomes.RAST.CDS.638, Shewanella_hanedai_NWS_MAG_00004__testmultiplegenomes.RAST.CDS.636, Shewanella_hanedai_NWS_MAG_00004__testmultiplegenomes.RAST.CDS.507, Shewanella_hanedai_NWS_MAG_00004__testmultiplegenomes.RAST.CDS.599, Shewanella_hanedai_NWS_MAG_00004__testmultiplegenomes.RAST.CDS.79, Shewanella_hanedai_NWS_MAG_00004__testmultiplegenomes.RAST.CDS.1460, Shewanella_hanedai_NWS_MAG_00004__testmultiplegenomes.RAST.CDS.2439, Shewanella_hanedai_NWS_MAG_00004__testmultiplegenomes.RAST.CDS.1439, Shewanella_hanedai_NWS_MAG_00004__testmultiplegenomes.RAST.CDS.2169, Shewanella_hanedai_NWS_MAG_00004__testmultiplegenomes.RAST.CDS.2167, Shewanella_hanedai_NWS_MAG_00004__testmultiplegenomes.RAST.CDS.2170, Shewanella_hanedai_NWS_MAG_00004__testmultiplegenomes.RAST.CDS.2168, Shewanella_hanedai_NWS_MAG_00004__testmultiplegenomes.RAST.CDS.1480, Shewanella_hanedai_NWS_MAG_00004__testmultiplegenomes.RAST.CDS.379, Shewanella_hanedai_NWS_MAG_00004__testmultiplegenomes.RAST.CDS.367, Shewanella_hanedai_NWS_MAG_00004__testmultiplegenomes.RAST.CDS.1345, Shewanella_hanedai_NWS_MAG_00004__testmultiplegenomes.RAST.CDS.1920, Shewanella_hanedai_NWS_MAG_00004__testmultiplegenomes.RAST.CDS.709, Shewanella_hanedai_NWS_MAG_00004__testmultiplegenomes.RAST.CDS.708, Shewanella_hanedai_NWS_MAG_00004__testmultiplegenomes.RAST.CDS.2410, Shewanella_hanedai_NWS_MAG_00004__testmultiplegenomes.RAST.CDS.426, Shewanella_hanedai_NWS_MAG_00004__testmultiplegenomes.RAST.CDS.1856, Shewanella_hanedai_NWS_MAG_00004__testmultiplegenomes.RAST.CDS.2150, Shewanella_hanedai_NWS_MAG_00004__testmultiplegenomes.RAST.CDS.185, Shewanella_hanedai_NWS_MAG_00004__testmultiplegenomes.RAST.CDS.184, Shewanella_hanedai_NWS_MAG_00004__testmultiplegenomes.RAST.CDS.1881, Shewanella_hanedai_NWS_MAG_00004__testmultiplegenomes.RAST.CDS.1400, Shewanella_hanedai_NWS_MAG_00004__testmultiplegenomes.RAST.CDS.1399, Shewanella_hanedai_NWS_MAG_00004__testmultiplegenomes.RAST.CDS.1488, Shewanella_hanedai_NWS_MAG_00004__testmultiplegenomes.RAST.CDS.548, Shewanella_hanedai_NWS_MAG_00004__testmultiplegenomes.RAST.CDS.1540, Shewanella_hanedai_NWS_MAG_00004__testmultiplegenomes.RAST.CDS.823, Shewanella_hanedai_NWS_MAG_00004__testmultiplegenomes.RAST.CDS.824, Shewanella_hanedai_NWS_MAG_00004__testmultiplegenomes.RAST.CDS.1064, Shewanella_hanedai_NWS_MAG_00004__testmultiplegenomes.RAST.CDS.667, Shewanella_hanedai_NWS_MAG_00004__testmultiplegenomes.RAST.CDS.2673, Shewanella_hanedai_NWS_MAG_00004__testmultiplegenomes.RAST.CDS.1869, Shewanella_hanedai_NWS_MAG_00004__testmultiplegenomes.RAST.CDS.1867, Shewanella_hanedai_NWS_MAG_00004__testmultiplegenomes.RAST.CDS.1868, Shewanella_hanedai_NWS_MAG_00004__testmultiplegenomes.RAST.CDS.320, Shewanella_hanedai_NWS_MAG_00004__testmultiplegenomes.RAST.CDS.2464, Shewanella_hanedai_NWS_MAG_00004__testmultiplegenomes.RAST.CDS.1016, Shewanella_hanedai_NWS_MAG_00004__testmultiplegenomes.RAST.CDS.328, Shewanella_hanedai_NWS_MAG_00004__testmultiplegenomes.RAST.CDS.325, Shewanella_hanedai_NWS_MAG_00004__testmultiplegenomes.RAST.CDS.326, Shewanella_hanedai_NWS_MAG_00004__testmultiplegenomes.RAST.CDS.149, Shewanella_hanedai_NWS_MAG_00004__testmultiplegenomes.RAST.CDS.308, Shewanella_hanedai_NWS_MAG_00004__testmultiplegenomes.RAST.CDS.1518, Shewanella_hanedai_NWS_MAG_00004__testmultiplegenomes.RAST.CDS.920, Shewanella_hanedai_NWS_MAG_00004__testmultiplegenomes.RAST.CDS.2201, Shewanella_hanedai_NWS_MAG_00004__testmultiplegenomes.RAST.CDS.1600, Shewanella_hanedai_NWS_MAG_00004__testmultiplegenomes.RAST.CDS.1944